One subsystem of Gut microbiome atlas model msp_0382, a genome-scale metabolic model of unclassified Lachnospiraceae (metagenomic species pangenome msp_0382): 3 reactions.
The model file names no subsystems; reactions are grouped by the subsystem or pathway that their identifiers have in BiGG, VMH, KEGG or MetaCyc, so a group may be only a fragment of its pathway.

1. octanoyl-[acp]:protein N6-octanoyltransferase, EC 2.3.1.181
   Octanoyl-ACP + Apoprotein -> H+ + ACP + Protein N6-(octanoyl)lysine  (cytosol)

2. ATP:lipoate adenylyltransferase, EC 2.7.7.63
   ATP + H+ + Lipoate <-> PPi + Lipoyl-AMP  (cytosol)

3. rxn07585, EC 2.7.7.63
   Lipoyl-AMP + Apoprotein -> AMP + H+ + Protein N6-(lipoyl)lysine  (cytosol)

Subsystem: Lipoic acid metabolism